alpha-Linolenic acid metabolism - Cupriavidus basilensis
KEGG pathway cbw00592
Organism: Cupriavidus basilensis (Prokaryotes > Bacteria > Betaproteobacteria > Cupriavidus)
Genes are placed on KEGG's reference pathway by orthology. The organism may not use every step.
Class: Metabolism > Lipid metabolism

[Reactions]
  3-Oxo-OPC8-CoA => OPC6-CoA. OPC6-CoA + Acetyl-CoA <=> CoA + 3-Oxo-OPC8-CoA (R07891, EC 2.3.1.16). Catalysed by acetyl-CoA acyltransferase: RR42_m0517, RR42_m0620, RR42_m2070, RR42_m2234, RR42_s0906, RR42_s2322, RR42_s2328, RR42_s3249.
  3-Oxo-OPC6-CoA => OPC4-CoA. OPC4-CoA + Acetyl-CoA <=> CoA + 3-Oxo-OPC6-CoA (R07895, EC 2.3.1.16). Catalysed by acetyl-CoA acyltransferase: RR42_m0517, RR42_m0620, RR42_m2070, RR42_m2234, RR42_s0906, RR42_s2322, RR42_s2328, RR42_s3249.
  3-Oxo-OPC4-CoA => (+)-7-Isojasmonic acid CoA. (+)-7-Isojasmonic acid CoA + Acetyl-CoA <=> CoA + 3-Oxo-OPC4-CoA (R07899, EC 2.3.1.16). Catalysed by acetyl-CoA acyltransferase: RR42_m0517, RR42_m0620, RR42_m2070, RR42_m2234, RR42_s0906, RR42_s2322, RR42_s2328, RR42_s3249.
